Organism: Oropetium thomaeum
Source: MapMan bin assignment (PLAZA 5.0)

Genes assigned to this bin (1):
- Ot_Chr4_gn35766

MapMan bin: Cell wall organisation > hemicellulose > xyloglucan > biosynthesis > 1,2-beta-galactosyltransferase (MUR3)
Identifier: 21.2.1.1.3
Parent bin: Cell wall organisation > hemicellulose > xyloglucan > biosynthesis
